Cyanoamino acid metabolism - Methylophaga pinxianii
KEGG pathway mpin00460
Organism: Methylophaga pinxianii (Prokaryotes > Bacteria > other Gammaproteobacteria > Methylophaga)
The steps and any description are KEGG's general ones. This genome's genes are matched to them by orthology.
Class: Metabolism > Metabolism of other amino acids

Reactions:
- Formamide => Ammonia. Formamide + H2O <=> Formate + Ammonia (R00524, EC 3.5.1.49). Catalysed by formamidase: LGT42_000790.
- 3-Cyano-L-alanine => gamma-Glutamyl-beta-cyanoalanine. 3-Cyano-L-alanine + L-Glutamate <=> gamma-Glutamyl-beta-cyanoalanine + H2O (R03970, EC 2.3.2.2). Catalysed by gamma-glutamyltranspeptidase / glutathione hydrolase: ggt (LGT42_012290).
- 3-Aminopropiononitrile => gamma-Glutamyl-beta-aminopropiononitrile. 3-Aminopropiononitrile + L-Glutamate <=> gamma-Glutamyl-beta-aminopropiononitrile + H2O (R03971, EC 2.3.2.2). Catalysed by gamma-glutamyltranspeptidase / glutathione hydrolase: ggt.
- Glycine <=> L-Serine. 5,10-Methylenetetrahydrofolate + Glycine + H2O <=> Tetrahydrofolate + L-Serine (R00945, EC 2.1.2.1). Catalysed by glycine hydroxymethyltransferase: LGT42_007015.
